# Redox homeostasis > ascorbate-based redox regulation > glutathione reductase (GR)

Organism: Solanum tuberosum
Source: MapMan bin assignment (PLAZA 5.0)

Genes assigned to this bin (2):
- LOC102581092 (glutathione reductase, chloroplastic)
- PGSC0003DMG400029663

Identifier: 10.5.4
Parent bin: Redox homeostasis > ascorbate-based redox regulation
